Organism: Streptococcus salivarius K12. Proteins placed by automatic annotation (unreviewed entries).

Sub-pathway: 7,8-dihydroneopterin triphosphate from GTP
Step 1 of 1: GTP cyclohydrolase I (EC 3.5.4.16). Genes: folE (RSSL_00415, J7TU59)
  GTP + H2O = 7,8-dihydroneopterin 3'-triphosphate + formate + H(+) [RHEA:17473]

Pathway: 7,8-dihydroneopterin triphosphate biosynthesis (cofactor biosynthesis) in Streptococcus salivarius K12.
